# Photosynthesis > CAM/C4 photosynthesis > phosphoenolpyruvate (PEP) carboxylase activity > PEP carboxylase regulatory kinase (PPCK)

Organism: Zostera marina
Source: MapMan bin assignment (PLAZA 5.0)

Genes assigned to this bin (2):
- Zosma01g39010
- Zosma06g28810

Identifier: 1.4.1.2
Parent bin: Photosynthesis > CAM/C4 photosynthesis > phosphoenolpyruvate (PEP) carboxylase activity
